MapMan bin: Protein modification > glycosylation > N-linked glycosylation > oligosaccharyl transferase (OST) complex > component STT3
Species: Triticum aestivum
Database: MapMan bin assignment (PLAZA 5.0)
Identifier: 18.1.1.5.7
Parent bin: Protein modification > glycosylation > N-linked glycosylation > oligosaccharyl transferase (OST) complex

Genes assigned to this bin (9):
- LOC123047386 (dolichyl-diphosphooligosaccharide--protein glycosyltransferase subunit STT3B)
- LOC123055187 (dolichyl-diphosphooligosaccharide--protein glycosyltransferase subunit STT3B)
- LOC123061933 (dolichyl-diphosphooligosaccharide--protein glycosyltransferase subunit STT3A)
- LOC123063482 (dolichyl-diphosphooligosaccharide--protein glycosyltransferase subunit STT3A)
- LOC123070627 (dolichyl-diphosphooligosaccharide--protein glycosyltransferase subunit STT3A)
- LOC123079031 (dolichyl-diphosphooligosaccharide--protein glycosyltransferase subunit STT3A)
- LOC123140508 (dolichyl-diphosphooligosaccharide--protein glycosyltransferase subunit STT3A)
- LOC123182662 (dolichyl-diphosphooligosaccharide--protein glycosyltransferase subunit STT3A)
- LOC123191025 (dolichyl-diphosphooligosaccharide--protein glycosyltransferase subunit STT3B)
